AMP biosynthesis via salvage pathway in Kitasatospora cineracea

Class: Purine metabolism. Proteins placed by automatic annotation (unreviewed entries).

Sub-pathway: AMP from ADP
Step 1 of 1: adenylate kinase (EC 2.7.4.3). Genes: adk (EDD38_2582, A0A3N4S0D6)
  AMP + ATP = 2 ADP [RHEA:12973]

Sub-pathway: AMP from adenine
Step 1 of 1: adenine phosphoribosyltransferase (EC 2.4.2.7). Genes: apt (EDD38_4210, A0A3N4RR43)
  AMP + diphosphate = 5-phospho-alpha-D-ribose 1-diphosphate + adenine [RHEA:16609]
